# Solwaraspora sp. WMMA2080

Carbohydrate-active enzymes of this genome, by CAZy family (locus or protein name [GenBank protein]).
Taxonomy ID: 3015165
Lineage: cellular organisms; Bacteria; Bacillati; Actinomycetota; Actinomycetes; Micromonosporales; Micromonosporaceae; Solwaraspora; unclassified Solwaraspora
Glycoside Hydrolases (GH) in 93 proteins; GlycosylTransferases (GT) in 110 proteins; Polysaccharide Lyases (PL) in 11 proteins; Carbohydrate Esterases (CE) in 10 proteins; Auxiliary Activitys (AA) in 5 proteins; Carbohydrate-Binding Modules (CBM) in 74 proteins

GH1 (5): O7543_16365 [WBC18511.1]; O7543_25970 [WBC20196.1]; O7543_20975 [WBC19324.1]; O7543_02835 [WBC21441.1]; O7543_09760 [WBC22699.1]
GH2 (1): O7543_11730 [WBC23037.1]
GH2+CBM42 (1): O7543_02495 [WBC21381.1]
GH3 (6): O7543_18700 [WBC18913.1]; O7543_29315 [WBC20796.1]; O7543_01770 [WBC21255.1]; O7543_05895 [WBC22004.1]; O7543_11965 [WBC23083.1]; O7543_07830 [WBC22342.1]
GH5 (2): O7543_25730 (fragment) [WBC20159.1]; O7543_11720 [WBC23035.1]
GH5+CBM2 (2): O7543_00755 [WBC21072.1]; O7543_09250 [WBC22609.1]
GH6 (2): O7543_14030 [WBC23438.1]; O7543_06485 [WBC22109.1]
GH6+CBM2 (1): O7543_07970 [WBC22369.1]
GH9+CBM3+CBM2 (1): O7543_09740 [WBC23704.1]
GH10+CBM2 (1): O7543_06420 [WBC23661.1]
GH12 (1): O7543_14320 [WBC23490.1]
GH12+CBM2 (1): O7543_13025 [WBC23266.1]
GH13 (3): O7543_15560 [WBC23824.1]; O7543_12150 [WBC23113.1]; O7543_15500 (fragment) [WBC23822.1]
GH13+CBM20+CBM20 (1): O7543_22805 [WBC19645.1]
GH15 (3): O7543_18690 [WBC18911.1]; O7543_27680 (OtsB) [WBC20503.1]; O7543_14190 [WBC23467.1]
GH16 (1): O7543_12320 [WBC23143.1]
GH20 (1): O7543_01290 (fragment) [WBC21167.1]
GH25 (1): O7543_09735 [WBC22695.1]
GH26 (1): O7543_12925 [WBC23246.1]
GH31 (2): O7543_00430 (YicI) [WBC21013.1]; O7543_01795 [WBC21260.1]
GH36 (1): O7543_07170 [WBC22229.1]
GH39 (1): O7543_26055 [WBC20213.1]
GH42 (4): O7543_01800 [WBC21261.1]; O7543_26065 [WBC20215.1]; O7543_29925 [WBC20904.1]; O7543_07190 [WBC22232.1]
GH43 (1): O7543_09605 (fragment) [WBC22674.1]
GH43+CBM13 (1): O7543_08905 [WBC22549.1]
GH43+CBM42 (2): O7543_16440 [WBC18526.1]; O7543_06445 [WBC22102.1]
GH43+CBM91 (2): O7543_27855 [WBC20536.1]; O7543_08840 [WBC22536.1]
GH43+GH43 (1): O7543_09560 [WBC22665.1]
GH59+CBM5 (1): O7543_08940 [WBC22555.1]
GH63 (1): O7543_13035 (fragment) [WBC23774.1]
GH64 (1): O7543_02240 (fragment) [WBC21340.1]
GH65 (1): O7543_22740 [WBC19632.1]
GH67 (1): O7543_26165 [WBC20233.1]
GH81 (1): O7543_29280 [WBC20790.1]
GH88 (2): O7543_20205 [WBC19187.1]; O7543_08855 [WBC22539.1]
GH95 (1): O7543_25985 [WBC20199.1]
GH114 (1): O7543_01585 (fragment) [WBC21221.1]
GH133 (1): O7543_02765 [WBC21428.1]
GH154 (1): O7543_09040 [WBC22573.1]
GH176 (4): O7543_26925 (fragment) [WBC20372.1]; O7543_06435 [WBC22100.1]; O7543_04595 [WBC21760.1]; O7543_09365 [WBC22627.1]
GH184 (8): O7543_08060 [WBC22385.1]; O7543_25430 [WBC23987.1]; O7543_17770 [WBC18765.1]; O7543_13220 [WBC23781.1]; O7543_28425 [WBC24019.1]; O7543_04195 [WBC23634.1]; O7543_21695 [WBC19450.1]; O7543_28675 [WBC24022.1]
GHnc (5): O7543_16125 [WBC18470.1]; O7543_29120 [WBC20765.1]; O7543_02770 [WBC21429.1]; O7543_01465 [WBC21198.1]; O7543_12495 [WBC23174.1]
GHnc+GHnc+CBM13 (1): O7543_12670 [WBC23203.1]
GT1 (13): O7543_18415 [WBC18865.1]; O7543_02045 [WBC21307.1]; O7543_18695 [WBC18912.1]; O7543_05325 [WBC21901.1]; O7543_12885 (fragment) [WBC23770.1]; O7543_12500 [WBC23175.1]; O7543_08955 [WBC22558.1]; O7543_12420 [WBC23160.1]; O7543_12490 [WBC23173.1]; O7543_12485 [WBC23172.1]; O7543_12480 [WBC23171.1]; O7543_05290 [WBC21894.1]; O7543_12430 [WBC23162.1]
GT2 (40): O7543_27195 [WBC20421.1]; O7543_21990 [WBC19502.1]; O7543_20295 [WBC19204.1]; O7543_22645 [WBC19614.1]; O7543_21250 [WBC19366.1]; O7543_20015 [WBC19155.1]; O7543_22665 [WBC19618.1]; O7543_26300 [WBC20256.1]; O7543_15045 [WBC18292.1]; O7543_22670 [WBC19619.1]; O7543_21260 [WBC19368.1]; O7543_19175 [WBC19001.1]; O7543_27535 [WBC20479.1]; O7543_22800 [WBC19644.1]; O7543_00525 [WBC21030.1]; O7543_27185 [WBC20419.1]; O7543_26760 [WBC20342.1]; O7543_21160 [WBC19355.1]; O7543_26710 [WBC20332.1]; O7543_15060 [WBC18295.1]; O7543_20305 [WBC19206.1]; O7543_26720 [WBC20334.1]; O7543_10910 (fragment) [WBC22895.1]; O7543_12300 [WBC23139.1]; O7543_06350 [WBC22085.1]; O7543_08035 [WBC22380.1]; O7543_04200 [WBC21689.1]; O7543_03685 [WBC21599.1]; O7543_06385 [WBC22091.1]; O7543_14035 [WBC23439.1]; O7543_06365 [WBC22088.1]; O7543_05670 [WBC21965.1]; O7543_05545 [WBC21941.1]; O7543_12605 [WBC23192.1]; O7543_06360 [WBC22087.1]; O7543_09615 [WBC22676.1]; O7543_12305 [WBC23140.1]; O7543_12295 [WBC23138.1]; O7543_12875 [WBC23239.1]; O7543_03705 [WBC21602.1]
GT4 (34): O7543_28400 [WBC20639.1]; O7543_29135 [WBC20768.1]; O7543_19440 [WBC19051.1]; O7543_28395 [WBC20638.1]; O7543_03410 [WBC21546.1]; O7543_15065 [WBC18296.1]; O7543_15050 [WBC18293.1]; O7543_16320 (MshA) [WBC18505.1]; O7543_19415 [WBC19046.1]; O7543_19245 [WBC19013.1]; O7543_26765 [WBC20343.1]; O7543_02760 [WBC21427.1]; O7543_24350 [WBC19909.1]; O7543_00300 [WBC20990.1]; O7543_27200 [WBC20422.1]; O7543_27540 [WBC20480.1]; O7543_29045 [WBC20752.1]; O7543_03435 [WBC21551.1]; O7543_04115 [WBC21674.1]; O7543_07715 [WBC22321.1]; O7543_06035 [WBC23657.1]; O7543_14760 [WBC23567.1]; O7543_03440 [WBC21552.1]; O7543_03460 [WBC21556.1]; O7543_08625 [WBC22495.1]; O7543_07885 [WBC22352.1]; O7543_12940 [WBC23249.1]; O7543_04780 [WBC21797.1]; O7543_06670 [WBC22142.1]; O7543_13620 [WBC23366.1]; O7543_05980 [WBC22019.1]; O7543_09580 [WBC22669.1]; O7543_04775 [WBC21796.1]; O7543_07880 [WBC22351.1]
GT9 (1): O7543_22355 [WBC19565.1]
GT20 (2): O7543_00360 [WBC21001.1]; O7543_27685 [WBC20504.1]
GT26 (2): O7543_26715 (fragment) [WBC20333.1]; O7543_20130 [WBC23903.1]
GT28 (1): O7543_01150 (MurG) [WBC21142.1]
GT39 (1): O7543_15695 [WBC23829.1]
GT51 (3): O7543_20655 [WBC19269.1]; O7543_17955 [WBC18790.1]; O7543_27660 [WBC24011.1]
GT55 (1): O7543_11635 (MpgS) [WBC23020.1]
GT81 (1): O7543_05950 [WBC22013.1]
GT87 (4): O7543_27545 [WBC20481.1]; O7543_09435 (fragment) [WBC22641.1]; O7543_12765 [WBC23220.1]; O7543_06400 [WBC22094.1]
GT94 (1): O7543_22795 [WBC19643.1]
GT119 (1): O7543_20100 [WBC23902.1]
GTnc (5): O7543_26750 [WBC20340.1]; O7543_29750 [WBC20874.1]; O7543_21175 [WBC19358.1]; O7543_22680 [WBC19621.1]; O7543_12880 (fragment) [WBC23240.1]
PL1 (2): O7543_16980 [WBC23854.1]; O7543_08080 [WBC22389.1]
PL1+CBM2 (1): O7543_29810 [WBC20885.1]
PL17 (1): O7543_09135 [WBC22592.1]
PL33 (1): O7543_09045 [WBC22574.1]
PLnc (1): O7543_09130 [WBC22591.1]
CE1+CBM2 (1): O7543_12630 (fragment) [WBC23768.1]
CE4 (3): O7543_21015 [WBC19331.1]; O7543_16580 [WBC18549.1]; O7543_06390 [WBC22092.1]
CE7 (2): O7543_26025 [WBC20207.1]; O7543_13660 [WBC23373.1]
CE9 (1): O7543_16895 (NagA) [WBC18605.1]
CE14 (2): O7543_24275 (McA) [WBC19897.1]; O7543_14285 (MshB) [WBC23484.1]
CE15 (1): O7543_26360 (fragment) [WBC20268.1]
AA10 (1): O7543_25410 [WBC20101.1]
AA10+CBM12 (1): O7543_06155 [WBC22050.1]
AA10+CBM2 (3): O7543_09375 [WBC22629.1]; O7543_05770 [WBC21981.1]; O7543_02450 [WBC23610.1]
CBM2 (9): O7543_25520 [WBC20121.1]; O7543_22945 [WBC19670.1]; O7543_25775 [WBC20166.1]; O7543_23820 (fragment) [WBC19821.1]; O7543_22475 [WBC19586.1]; O7543_01490 [WBC21203.1]; O7543_07110 [WBC22219.1]; O7543_25955 [WBC24061.1]; O7543_29870 [WBC24038.1]
CBM2+CBM57 (1): O7543_26370 [WBC20270.1]
CBM2+GH18 (1): O7543_00410 [WBC21009.1]
CBM2+GH30 (1): O7543_22540 [WBC19598.1]
CBM2+GH48 (1): O7543_02840 [WBC21442.1]
CBM2+GH5 (1): O7543_04445 [WBC21731.1]
CBM2+GH5+CBM46 (1): O7543_11030 [WBC22917.1]
CBM2+GH6 (2): O7543_12290 [WBC23137.1]; O7543_08595 [WBC22489.1]
CBM2+PL1 (1): O7543_10345 [WBC22791.1]
CBM2+PL11 (1): O7543_01805 [WBC21262.1]
CBM2+PL9 (1): O7543_08830 [WBC22534.1]
CBM4+CBM4+GH9+CBM2 (1): O7543_08005 [WBC22375.1]
CBM4+GH9 (2): O7543_17975 [WBC18794.1]; O7543_22900 [WBC23947.1]
CBM6 (1): O7543_29000 [WBC20743.1]
CBM6+CBM2 (1): O7543_00765 (fragment) [WBC21074.1]
CBM6+CBM91+CBM91 (1): O7543_15750 [WBC18405.1]
CBM13 (7): O7543_25575 [WBC20132.1]; O7543_24940 [WBC20013.1]; O7543_18560 [WBC18887.1]; O7543_21440 [WBC19402.1]; O7543_14655 [WBC23548.1]; O7543_03660 [WBC21594.1]; O7543_14645 [WBC23546.1]
CBM22+CBM22+CBM22+GH10+CBMnc+CBM9 (1): O7543_03330 [WBC21530.1]
CBM32 (1): O7543_21320 [WBC19379.1]
CBM32+PL7 (1): O7543_09170 [WBC22599.1]
CBM34+GH13 (1): O7543_15535 (fragment) [WBC18371.1]
CBM35 (1): O7543_03500 [WBC21563.1]
CBM42 (1): O7543_03875 [WBC21632.1]
CBM48+GH13 (1): O7543_05985 (GlgB) [WBC22020.1]
CBM50 (2): O7543_29570 [WBC20842.1]; O7543_20915 [WBC19313.1]
CBM63 (1): O7543_12825 [WBC23230.1]
CBM66+PL9 (1): O7543_16975 [WBC18619.1]
CBMnc+CBMnc (1): O7543_14040 [WBC23440.1]